Oxalobacter aliiformigenes HOxNP-2

Carbohydrate-active enzymes of this genome, by CAZy family (locus or protein name [GenBank protein]).
Taxonomy ID: 2946593
Lineage: cellular organisms; Bacteria; Pseudomonadati; Pseudomonadota; Betaproteobacteria; Burkholderiales; Oxalobacteraceae; Oxalobacter
Glycoside Hydrolases (GH) in 16 proteins; GlycosylTransferases (GT) in 23 proteins; Carbohydrate Esterases (CE) in 3 proteins; Carbohydrate-Binding Modules (CBM) in 4 proteins

GH3
  NB643_06760 (NagZ) [WAV94530.1]
GH15
  NB643_05855 [WAV94374.1]
GH23
  NB643_07975 [WAV94745.1]
  NB643_09710 [WAV95058.1]
GH23+CBM50+CBM50
  NB643_06325 [WAV94457.1]
GH24
  NB643_04480 [WAV96009.1]
GH77
  NB643_09390 (MalQ) [WAV95000.1]
GH102
  NB643_07995 [WAV94749.1]
GH103
  NB643_08665 (MltB) [WAV94867.1]
GHnc
  NB643_03560 (MltG) [WAV95836.1]
  NB643_06570 [WAV94498.1]
GT2
  NB643_01305 [WAV95431.1]
  NB643_05660 (PgaC) [WAV94338.1]
  NB643_08820 [WAV94895.1]
  NB643_05130 [WAV96133.1]
  NB643_05270 [WAV94263.1]
  NB643_02705 [WAV95688.1]
GT4
  NB643_01310 (fragment) [WAV95432.1]
  NB643_02745 [WAV95695.1]
  NB643_02735 [WAV95693.1]
GT5
  NB643_07175 (GlgA) [WAV94603.1]
GT9
  NB643_09700 (WaaC) [WAV95056.1]
  NB643_01300 (WaaF) [WAV95430.1]
GT19
  NB643_01580 (LpxB) [WAV95483.1]
GT28
  NB643_08305 (MurG) [WAV94803.1]
GT30
  NB643_08370 (WaaA) [WAV94815.1]
GT35
  NB643_07170 [WAV94602.1]
GT51
  NB643_07875 (MtgA) [WAV94726.1]
  NB643_10385 [WAV95179.1]
GT84+GH189+GH94
  NB643_01455 [WAV95460.1]
GT104
  NB643_02595 (EarP) [WAV95672.1]
GT119
  NB643_06575 (RodA) [WAV94499.1]
GTnc
  NB643_02775 [WAV95701.1]
  NB643_02680 [WAV95683.1]
CE4
  NB643_04375 [WAV95989.1]
CE4+GH153
  NB643_05655 (PgaB) [WAV94337.1]
CE11
  NB643_08275 (LpxC) [WAV94797.1]
CBM48+GH13
  NB643_07195 (GlgB) [WAV94607.1]
  NB643_07190 (GlgX) [WAV94606.1]
CBM50
  NB643_00925 [WAV95363.1]